DUMP biosynthesis in Kyrpidia spormannii

Class: Pyrimidine metabolism. Proteins placed by automatic annotation (unreviewed entries).

Sub-pathway: dUMP from dCTP (dUTP route)
Step 2 of 2: dUTP diphosphatase (EC 3.6.1.23). Genes: dut (COOX1_1855, A0A2K8NAZ7)
  dUTP + H2O = dUMP + diphosphate + H(+) [RHEA:10248]
